Porphyrin metabolism - Desulfolutivibrio sulfoxidireducens
KEGG pathway dsx00860
Organism: Desulfolutivibrio sulfoxidireducens (Prokaryotes > Bacteria > Thermodesulfobacteriota > Desulfolutivibrio)
The steps and any description are KEGG's general ones. This genome's genes are matched to them by orthology.
Class: Metabolism > Metabolism of cofactors and vitamins

Porphyrins are a group of chemical compounds with the backbone ring structure consisting of four linked pyrrole units. Metal complexes of porphyrins, as well as those of corrinoids with the one-carbon shorter ring structure, play important biological roles. They include iron-containing heme, magnesium-containing chlorophyll, nickel-containing coenzyme F430 and cobalt-containing cobamide (such as vitamin B12 coenzyme) as shown in this map.

Heme biosynthesis, archaea, siroheme => heme (module M00847, complete in this genome)
1) Siroheme => 12,18-Didecarboxysiroheme. Siroheme <=> 12,18-Didecarboxysiroheme + 2 CO2 (R12000, EC 4.1.1.111). Catalysed by siroheme decarboxylase: GD604_15315, GD604_17955.
2) 12,18-Didecarboxysiroheme <=> Fe-coproporphyrin III (R12001). Catalysed by Fe-coproporphyrin III synthase: ahbC (GD604_02795).
3) Fe-coproporphyrin III => Heme. Fe-coproporphyrin III + 2 S-Adenosyl-L-methionine <=> Heme + 2 CO2 + 2 5'-Deoxyadenosine + 2 L-Methionine (R12002, EC 1.3.98.6). Catalysed by AdoMet-dependent heme synthase: ahbD (GD604_02810).

Cobalamin biosynthesis, anaerobic, uroporphyrinogen III => sirohydrochlorin => cobyrinate a,c-diamide (module M00924, partly present)
1) Uroporphyrinogen III => Precorrin 2. 2 S-Adenosyl-L-methionine + Uroporphyrinogen III <=> 2 S-Adenosyl-L-homocysteine + Precorrin 2 (R03194, EC 2.1.1.107). Catalysed by uroporphyrinogen III methyltransferase / synthase: cobA (GD604_18035).
2) Precorrin 2 => Sirohydrochlorin. Precorrin 2 + NAD+ <=> Sirohydrochlorin + NADH + H+ (R03947, EC 1.3.1.76). Catalysed by precorrin-2 dehydrogenase: GD604_09290.
3) Sirohydrochlorin => Cobalt-sirohydrochlorin. Sirohydrochlorin + Cobalt ion <=> Cobalt-sirohydrochlorin + 2 H+ (R05807, EC 4.99.1.3). Catalysed by sirohydrochlorin cobaltochelatase: GD604_03680, GD604_16080.
4) Cobalt-sirohydrochlorin => Cobalt-factor III. Cobalt-sirohydrochlorin + S-Adenosyl-L-methionine <=> Cobalt-factor III + S-Adenosyl-L-homocysteine (R05808, EC 2.1.1.151). Catalysed by precorrin-2/cobalt-factor-2 C20-methyltransferase: cobI (GD604_03660).
5) Cobalt-factor III => Cobalt-precorrin 4. S-Adenosyl-L-methionine + Cobalt-factor III + Reduced acceptor <=> S-Adenosyl-L-homocysteine + Cobalt-precorrin 4 + Acceptor (R11580, EC 2.1.1.272). Catalysed by precorrin-3B C17-methyltransferase / cobalt-factor III methyltransferase: cobJ (GD604_17925).
6) Cobalt-precorrin 4 => Cobalt-precorrin 5A. Cobalt-precorrin 4 + S-Adenosyl-L-methionine <=> Cobalt-precorrin 5A + S-Adenosyl-L-homocysteine (R05810, EC 2.1.1.271). Catalysed by precorrin-4/cobalt-precorrin-4 C11-methyltransferase: cobM (GD604_16545).
7) Cobalt-precorrin 5A => Cobalt-precorrin 5B. Cobalt-precorrin 5A + H2O <=> Cobalt-precorrin 5B + Acetaldehyde (R07772, EC 3.7.1.12). Catalysed by cobalt-precorrin 5A hydrolase: GD604_17930.
8) Cobalt-precorrin 5B => Cobalt-precorrin 6. Cobalt-precorrin 5B + S-Adenosyl-L-methionine <=> Cobalt-precorrin 6 + S-Adenosyl-L-homocysteine (R07773, EC 2.1.1.195). Catalysed by cobalt-precorrin-5B (C1)-methyltransferase: cbiD (GD604_01395).
9) Cobalt-precorrin 6 => Cobalt-dihydro-precorrin 6. Reaction R05812. No gene is listed for this step.
10) Cobalt-dihydro-precorrin 6 => Cobalt-precorrin 7. Cobalt-dihydro-precorrin 6 + S-Adenosyl-L-methionine <=> Cobalt-precorrin 7 + S-Adenosyl-L-homocysteine + CO2 (R07774, EC 2.1.1.196). Catalysed by precorrin-6B C5,15-methyltransferase / cobalt-precorrin-6B C5,C15-methyltransferase: cbiE (GD604_16550).
11) Cobalt-precorrin 7 => Cobalt-precorrin 8. Cobalt-precorrin 7 + S-Adenosyl-L-methionine <=> Cobalt-precorrin 8 + S-Adenosyl-L-homocysteine (R07775, EC 2.1.1.289). Catalysed by precorrin-6B C5,15-methyltransferase / cobalt-precorrin-6B C5,C15-methyltransferase: cbiE.
12) Cobalt-precorrin 8 <=> Cobyrinate (R05814, EC 5.4.99.60). Catalysed by precorrin-8X/cobalt-precorrin-8 methylmutase: GD604_03030.
13) Cobyrinate => Cob(II)yrinate a,c diamide. Cobyrinate + 2 L-Glutamine + 2 ATP + 2 H2O <=> Cob(II)yrinate a,c diamide + 2 L-Glutamate + 2 ADP + 2 Orthophosphate (R05815, EC 6.3.5.11). Catalysed by cobyrinic acid a,c-diamide synthase: GD604_01390, GD604_02685.

Cobalamin biosynthesis, cobyrinate a,c-diamide => cobalamin (module M00122, partly present)
1) Cob(II)yrinate a,c diamide => Adenosyl cobyrinate a,c diamide. Reaction R12184. No gene is listed for this step.
2) Adenosyl cobyrinate a,c diamide => Adenosyl cobyrinate hexaamide. Adenosyl cobyrinate a,c diamide + 4 L-Glutamine + 4 ATP + 4 H2O <=> Adenosyl cobyrinate hexaamide + 4 L-Glutamate + 4 Orthophosphate + 4 ADP (R05225, EC 6.3.5.10). Catalysed by adenosylcobyric acid synthase: GD604_11845.
3) Adenosyl cobyrinate hexaamide => Adenosyl cobinamide. ATP + Adenosyl cobyrinate hexaamide + (R)-1-Aminopropan-2-ol <=> ADP + Orthophosphate + Adenosyl cobinamide (R07302, EC 6.3.1.10). Catalysed by adenosylcobinamide-phosphate synthase: cobD (GD604_06520).
4) Adenosyl cobinamide => Adenosyl cobinamide phosphate. Adenosyl cobinamide + ATP <=> Adenosyl cobinamide phosphate + ADP (R05221, EC 2.7.1.156). Catalysed by adenosylcobinamide kinase / adenosylcobinamide-phosphate guanylyltransferase: GD604_15425. Alternatively: Adenosyl cobinamide + GTP <=> Adenosyl cobinamide phosphate + GDP (R06558, EC 2.7.1.156). Catalysed by adenosylcobinamide kinase / adenosylcobinamide-phosphate guanylyltransferase: GD604_15425.
Alternative to steps 3-4: Adenosyl cobyrinate hexaamide => Adenosyl cobinamide phosphate. Adenosyl cobyrinate hexaamide + D-1-Aminopropan-2-ol O-phosphate + ATP <=> Adenosyl cobinamide phosphate + ADP + Orthophosphate (R06529, EC 6.3.1.10). Catalysed by adenosylcobinamide-phosphate synthase: cobD.
5) Adenosyl cobinamide phosphate => Adenosine-GDP-cobinamide. Adenosyl cobinamide phosphate + GTP <=> Adenosine-GDP-cobinamide + Diphosphate (R05222, EC 2.7.7.62). Catalysed by adenosylcobinamide kinase / adenosylcobinamide-phosphate guanylyltransferase: GD604_15425.
6) New starting compound: Dimethylbenzimidazole => N1-(5-Phospho-alpha-D-ribosyl)-5,6-dimethylbenzimidazole. Nicotinate D-ribonucleotide + Dimethylbenzimidazole <=> Nicotinate + N1-(5-Phospho-alpha-D-ribosyl)-5,6-dimethylbenzimidazole + H+ (R04148, EC 2.4.2.21). Catalysed by nicotinate-nucleotide--dimethylbenzimidazole phosphoribosyltransferase: cobT (GD604_15655).
7) N1-(5-Phospho-alpha-D-ribosyl)-5,6-dimethylbenzimidazole => alpha-Ribazole. Reaction R04594. No gene is listed for this step.
8) Adenosine-GDP-cobinamide + alpha-Ribazole => Cobamide coenzyme. Cobamide coenzyme + GMP <=> Adenosine-GDP-cobinamide + alpha-Ribazole (R05223, EC 2.7.8.26). Catalysed by adenosylcobinamide-GDP ribazoletransferase: GD604_00490.

Siroheme biosynthesis, glutamyl-tRNA => siroheme (module M00846, partly present)
1) L-Glutamyl-tRNA(Glu) => (S)-4-Amino-5-oxopentanoate. L-Glutamyl-tRNA(Glu) + NADPH + H+ <=> (S)-4-Amino-5-oxopentanoate + tRNA(Glu) + NADP+ (R04109, EC 1.2.1.70). Catalysed by glutamyl-tRNA reductase: GD604_09300.
2) (S)-4-Amino-5-oxopentanoate => 5-Aminolevulinate. 5-Aminolevulinate <=> (S)-4-Amino-5-oxopentanoate (R02272, EC 5.4.3.8). Catalysed by glutamate-1-semialdehyde 2,1-aminomutase: GD604_01420, hemL (GD604_17945).
3) 5-Aminolevulinate => Porphobilinogen. 2 5-Aminolevulinate <=> Porphobilinogen + 2 H2O (R00036, EC 4.2.1.24). Catalysed by porphobilinogen synthase: hemB (GD604_02805).
4) Porphobilinogen => Hydroxymethylbilane. 4 Porphobilinogen + H2O <=> Hydroxymethylbilane + 4 Ammonia (R00084, EC 2.5.1.61). Catalysed by hydroxymethylbilane synthase: hemC (GD604_15650).
5) Hydroxymethylbilane => Uroporphyrinogen III. Hydroxymethylbilane <=> Uroporphyrinogen III + H2O (R03165, EC 4.2.1.75). Catalysed by uroporphyrinogen III methyltransferase / synthase: cobA.
6) Uroporphyrinogen III => Precorrin 2. Reaction R03194 (cobA), as in step 1 of module M00924.
7) Precorrin 2 => Sirohydrochlorin. Reaction R03947 (GD604_09290), as in step 2 of module M00924.
8) Sirohydrochlorin => Siroheme. Reaction R02864. No gene is listed for this step.

Cobalamin biosynthesis, aerobic, uroporphyrinogen III => precorrin 2 => cobyrinate a,c-diamide (module M00925, partly present)
1) Uroporphyrinogen III => Precorrin 2. Reaction R03194 (cobA), as in step 1 of module M00924.
2) Precorrin 2 => Precorrin 3A. S-Adenosyl-L-methionine + Precorrin 2 <=> S-Adenosyl-L-homocysteine + Precorrin 3A + H+ (R03948, EC 2.1.1.130). Catalysed by precorrin-2/cobalt-factor-2 C20-methyltransferase: cobI.
3) Precorrin 3A => Precorrin 3B. Reaction R05217. No gene is listed for this step.
4) Precorrin 3B => Precorrin 4. S-Adenosyl-L-methionine + Precorrin 3B <=> S-Adenosyl-L-homocysteine + Precorrin 4 (R05180, EC 2.1.1.131). Catalysed by precorrin-3B C17-methyltransferase / cobalt-factor III methyltransferase: cobJ.
5) Precorrin 4 => Precorrin 5. S-Adenosyl-L-methionine + Precorrin 4 <=> S-Adenosyl-L-homocysteine + Precorrin 5 (R05181, EC 2.1.1.133). Catalysed by precorrin-4/cobalt-precorrin-4 C11-methyltransferase: cobM.
6) Precorrin 5 => Precorrin 6X. Reaction R05219. No gene is listed for this step.
7) Precorrin 6X => Precorrin 6Y. Reaction R05150. No gene is listed for this step.
8) Precorrin 6Y => Precorrin 8X. 2 S-Adenosyl-L-methionine + Precorrin 6Y <=> 2 S-Adenosyl-L-homocysteine + Precorrin 8X + CO2 (R05149, EC 2.1.1.132). Catalysed by precorrin-6B C5,15-methyltransferase / cobalt-precorrin-6B C5,C15-methyltransferase: cbiE.
9) Precorrin 8X <=> Hydrogenobyrinate (R05177, EC 5.4.99.61). Catalysed by precorrin-8X/cobalt-precorrin-8 methylmutase: GD604_03030.
10) Hydrogenobyrinate => Hydrogenobyrinate a,c diamide. Hydrogenobyrinate + 2 L-Glutamine + 2 ATP + 2 H2O <=> Hydrogenobyrinate a,c diamide + 2 Orthophosphate + 2 L-Glutamate + 2 ADP (R05224, EC 6.3.5.9). Catalysed by cobyrinic acid a,c-diamide synthase: GD604_01390, GD604_02685.
11) Hydrogenobyrinate a,c diamide => Cob(II)yrinate a,c diamide. Reaction R05227. No gene is listed for this step.

Further reactions
L-Glutamate => L-Glutamyl-tRNA(Glu). tRNA(Glu) + L-Glutamate + ATP <=> L-Glutamyl-tRNA(Glu) + Diphosphate + AMP (R05578, EC 6.1.1.17). Catalysed by glutamyl-tRNA synthetase: gltX (GD604_03325).
Fe2+ => Fe3+. Oxygen + 4 Fe2+ + 4 H+ <=> 4 Fe3+ + 2 H2O (R00078, EC 1.16.3.1). Catalysed by bacterioferritin: GD604_04260.

Modules complete in this genome
Heme biosynthesis, archaea, siroheme => heme (M00847)
